# Oxidative phosphorylation - Cryptosporidium parvum
KEGG pathway cpv00190
Organism: Cryptosporidium parvum (Eukaryotes > Protists > Alveolates > Apicomplexans)
The steps and any description are KEGG's general ones. This genome's genes are matched to them by orthology.
Class: Metabolism > Energy metabolism

## Genes
- cgd7_1900: mitochondrial NADH dehydrogenase [K03885; EC 1.6.5.9]
- cgd2_1360: ATP synthase beta chain, mitochondrial precursor [K02133; EC 7.1.2.2]
- cgd7_5000: vacuolar ATP synthase subunit A [K02145; EC 7.1.2.2]
- cgd8_1670: vacuolar ATP synthase subunit B [K02147]
- cgd4_540: vacuolar ATP synthase subunit C [K02148]
- cgd5_530: vacuolar H-ATpase subunit D [K02149]
- cgd8_360: vacuolar ATP synthase subunit E [K02150]
- cgd5_850: vacuolar ATP synthase subunit F [K02151]
- cgd2_250: hypothetical protein [K02152]
- cgd2_3960: vacuolar ATP synthase subunit 54kD [K02144]
- cgd4_1470: vacuolar proton translocating ATpase with 7 transmembrane regions near C-terminus [K02154]
- cgd1_520: vacuolar ATP synthetase subunit [K02155]
- cgd1_540: vacuolar ATP synthase subunit, possible signal peptide [K02155]
- cgd8_4790: proteolipid subunit of the vacuolar ATpase [K03661]
- cgd5_3340: vacuolar ATP synthase subunit d [K02146]
- cgd4_1400: hypothetical protein [K01507; EC 3.6.1.1]
